Tetrahydrofolate biosynthesis in Paenibacillus vortex V453

Class: Cofactor biosynthesis. Proteins placed by automatic annotation (unreviewed entries).

Sub-pathway: 2-amino-4-hydroxy-6-hydroxymethyl-7,8-dihydropteridine diphosphate from 7,8-dihydroneopterin triphosphate
Step 3 of 4: dihydroneopterin aldolase (EC 4.1.2.25). Genes: PVOR_02486 (A0A2R9T1P6)
  7,8-dihydroneopterin = 6-hydroxymethyl-7,8-dihydropterin + glycolaldehyde [RHEA:10540]
Step 4 of 4: 2-amino-4-hydroxy-6-hydroxymethyldihydropteridine diphosphokinase (EC 2.7.6.3). Genes: PVOR_02491 (A0A2R9T1H0)
  6-hydroxymethyl-7,8-dihydropterin + ATP = (7,8-dihydropterin-6-yl)methyl diphosphate + AMP + H(+) [RHEA:11412]

Sub-pathway: 7,8-dihydrofolate from 2-amino-4-hydroxy-6-hydroxymethyl-7,8-dihydropteridine diphosphate and 4-aminobenzoate
Step 1 of 2: dihydropteroate synthase (EC 2.5.1.15). Genes: PVOR_02481 (A0A2R9T1V7)
  (7,8-dihydropterin-6-yl)methyl diphosphate + 4-aminobenzoate = 7,8-dihydropteroate + diphosphate [RHEA:19949]

Sub-pathway: 5,6,7,8-tetrahydrofolate from 7,8-dihydrofolate
Step 1 of 1: dihydrofolate reductase (EC 1.5.1.3). Genes: PVOR_14619 (A0A2R9SV66)
  (6S)-5,6,7,8-tetrahydrofolate + NADP(+) = 7,8-dihydrofolate + NADPH + H(+) [RHEA:15009]
